Pyridoxal 5'-phosphate biosynthesis in Micromonospora viridifaciens

Class: Cofactor biosynthesis. Proteins placed by automatic annotation (unreviewed entries).

Member: pyridoxal 5'-phosphate synthase (glutamine hydrolyzing) (EC 4.3.3.6). Genes: pdxS (GA0074695_5006, A0A1C4Z335)
  aldehydo-D-ribose 5-phosphate + D-glyceraldehyde 3-phosphate + L-glutamine = pyridoxal 5'-phosphate + L-glutamate + phosphate + 3 H2O + H(+) [RHEA:31507]
Member: pyridoxal 5'-phosphate synthase (glutamine hydrolyzing) (EC 4.3.3.6); glutaminase (EC 3.5.1.2). Genes: pdxT (GA0074695_5005, A0A1C4Z1T6)
  aldehydo-D-ribose 5-phosphate + D-glyceraldehyde 3-phosphate + L-glutamine = pyridoxal 5'-phosphate + L-glutamate + phosphate + 3 H2O + H(+) [RHEA:31507]
  L-glutamine + H2O = L-glutamate + NH4(+) [RHEA:15889]
